Organism: Polaribacter atrinae. Proteins placed by automatic annotation (unreviewed entries).

Sub-pathway: sirohydrochlorin from precorrin-2
Step 1 of 1: precorrin-2 dehydrogenase (EC 1.3.1.76). Genes: LPB303_11475 (A0A176T9N2)
  precorrin-2 + NAD(+) = sirohydrochlorin + NADH + 2 H(+) [RHEA:15613]

Pathway: siroheme biosynthesis (porphyrin-containing compound metabolism) in Polaribacter atrinae.
